Redox homeostasis > tocopherol biosynthesis > gamma-tocopherol methyltransferase (VTE4/TMT)
Oryza sativa Japonica Group, MapMan bin assignment (MapMan store resource 541)

Identifier: 10.6.6
Parent bin: Redox homeostasis > tocopherol biosynthesis

Genes assigned to this bin (1):
- LOC4330437 (probable tocopherol O-methyltransferase, chloroplastic)
